Vesicle trafficking > post-Golgi trafficking > coat protein recruiting > ARF-GTPase activation > class I ARF-GAP protein
Eucalyptus grandis, MapMan bin assignment (PLAZA 5.0)

Identifier: 22.3.2.3.1
Parent bin: Vesicle trafficking > post-Golgi trafficking > coat protein recruiting > ARF-GTPase activation

Genes assigned to this bin (2):
- LOC104421579 (ADP-ribosylation factor GTPase-activating protein AGD4)
- LOC104453555 (ADP-ribosylation factor GTPase-activating protein AGD3)
